Organism: Paraburkholderia dinghuensis. Proteins placed by automatic annotation (unreviewed entries).

Sub-pathway: menaquinol from 1,4-dihydroxy-2-naphthoate
Step 2 of 2: demethylmenaquinone methyltransferase (EC 2.1.1.163); 2-methoxy-6-polyprenyl-1,4-benzoquinol methylase (EC 2.1.1.201). Genes: ubiE (D1Y85_02945, A0A3N6NLL6)
  a 2-demethylmenaquinol + S-adenosyl-L-methionine = a menaquinol + S-adenosyl-L-homocysteine + H(+) [RHEA:42640]
  a 2-methoxy-6-(all-trans-polyprenyl)benzene-1,4-diol + S-adenosyl-L-methionine = a 5-methoxy-2-methyl-3-(all-trans-polyprenyl)benzene-1,4-diol + S-adenosyl-L-homocysteine + H(+) [RHEA:28286]

Not placed at a step:
Member: 1,4-dihydroxy-2-naphthoyl-CoA synthase (EC 4.1.3.36). Genes: badI (D1Y85_18375, A0A3N6N1P5)
  2-succinylbenzoyl-CoA + H(+) = 1,4-dihydroxy-2-naphthoyl-CoA + H2O [RHEA:26562]

Pathway: menaquinone biosynthesis (quinol/quinone metabolism) in Paraburkholderia dinghuensis.
